Sec pathway in Hyphococcus flavus MCCC 1K03223

Genome GCF_028748065.1 (Alphaproteobacteria); 8 of 9 orthologous groups present.

- SecA, Preprotein translocase subunit SecA (COG0653): PUV54_RS11035 (WP_274492293.1, 952 aa)
- SecB, Preprotein translocase subunit SecB (COG1952): PUV54_RS06265 (WP_274494744.1, 173 aa)
- SecE, Preprotein translocase subunit SecE (COG0690): PUV54_RS13905 (WP_274492868.1, 91 aa)
- SecG, Protein translocase subunit SecG (COG1314): PUV54_RS13445 (WP_274492781.1, 178 aa)
- SecY, Preprotein translocase subunit SecY (COG0201): PUV54_RS13690 (WP_274492828.1, 450 aa)
- Srp, Signal recognition particle GTPase Srp/Ffh (COG0541): PUV54_RS07165 (WP_274494932.1, 507 aa)
- FtsY, Signal recognition particle GTPase FtsY (COG0552): PUV54_RS06705 (WP_274494839.1, 360 aa)
- YidC, Membrane protein insertase Oxa1/YidC/SpoIIIJ (COG0706): PUV54_RS09965 (WP_274492079.1, 598 aa)
Not found in this genome: Oxa1 (COG1422)
